Peptidyl-diphthamide biosynthesis in Hanseniaspora guilliermondii

Class: Protein modification. Proteins placed by automatic annotation (unreviewed entries).

Member: 2-(3-amino-3-carboxypropyl)histidine synthase (EC 2.5.1.108). Genes: HGUI_00624 (A0A1L0AWD7)
  L-histidyl-[translation elongation factor 2] + S-adenosyl-L-methionine = 2-[(3S)-amino-3-carboxypropyl]-L-histidyl-[translation elongation factor 2] + S-methyl-5'-thioadenosine + H(+) [RHEA:36783]
Member: diphthine methyl ester synthase (EC 2.1.1.314). Genes: HGUI_00235 (A0A1L0AZB2)
  2-[(3S)-amino-3-carboxypropyl]-L-histidyl-[translation elongation factor 2] + 4 S-adenosyl-L-methionine = diphthine methyl ester-[translation elongation factor 2] + 4 S-adenosyl-L-homocysteine + 3 H(+) [RHEA:42652]
Member. Genes: HGUI_01613 (A0A1L0CKN8)
  [3Fe-4S](1+)-[protein] + Fe(2+)-[Dph3] = [3Fe-4S](0)-[protein] + Fe(3+)-[Dph3] [RHEA:71235]
  2 [3Fe-4S](0)-[protein] + 2 Fe(2+)-[Dph3] + NADH = 2 [4Fe-4S](1+)-[protein] + 2 [Dph3] + NAD(+) + H(+) [RHEA:71239]
Other members. Genes: HGUI_00784 (A0A1L0AWU3), HGUI_01198 (A0A1L0FHD9)
